CAPN14: predicted functional interactions
Reactome functional interaction network. Organism: Homo sapiens.

- CAPN14 has a predicted functional interaction (classifier score) with CAPN11 (0.89), CAPN12 (0.89), CAPN13 (0.89), CAPN3 (0.91), CAPN8 (0.89), CAPN9 (0.89).